Pathway: Cysteine and methionine metabolism - Methylobacterium currus
KEGG pathway mee00270
Organism: Methylobacterium currus (Prokaryotes > Bacteria > Alphaproteobacteria > Methylobacterium)
Derived from the reference map by orthology, which does not show that the pathway is active here.
Class: Metabolism > Amino acid metabolism

Cysteine and methionine are sulfur-containing amino acids. Cysteine is synthesized from serine through different pathways in different organism groups. In bacteria and plants, cysteine is converted from serine (via acetylserine) by transfer of hydrogen sulfide. In animals, methionine-derived homocysteine is used as sulfur source and its condensation product with serine (cystathionine) is converted to cysteine. Cysteine is metabolized to pyruvate in multiple routes. Methionine is an essential amino acid, which animals cannot synthesize. In bacteria and plants, methionine is synthesized from aspartate. S-Adenosylmethionine (SAM), synthesized from methionine and ATP, is a methyl group donor in many important transfer reactions including DNA methylation for regulation of gene expression. SAM may also be used to regenerate methionine in the methionine salvage pathway.

[Methionine biosynthesis, aspartate => homoserine => methionine (module M00017, complete in this genome)]
Step 1: L-Aspartate => 4-Phospho-L-aspartate. ATP + L-Aspartate <=> ADP + 4-Phospho-L-aspartate (R00480, EC 2.7.2.4). Catalysed by aspartate kinase: DA075_19550.
Step 2: 4-Phospho-L-aspartate => L-Aspartate 4-semialdehyde. L-Aspartate 4-semialdehyde + Orthophosphate + NADP+ <=> 4-Phospho-L-aspartate + NADPH + H+ (R02291, EC 1.2.1.11). Catalysed by aspartate-semialdehyde dehydrogenase: DA075_24690.
Step 3: L-Aspartate 4-semialdehyde <=> L-Homoserine. L-Homoserine + NAD+ <=> L-Aspartate 4-semialdehyde + NADH + H+ (R01773, EC 1.1.1.3). Catalysed by homoserine dehydrogenase: DA075_28645. Alternatively: L-Homoserine + NADP+ <=> L-Aspartate 4-semialdehyde + NADPH + H+ (R01775, EC 1.1.1.3). Catalysed by homoserine dehydrogenase: DA075_28645.
Step 4: L-Homoserine <=> O-Succinyl-L-homoserine. Succinyl-CoA + L-Homoserine <=> CoA + O-Succinyl-L-homoserine (R01777, EC 2.3.1.46). Catalysed by homoserine O-acetyltransferase/O-succinyltransferase: DA075_11825, DA075_26670.
Step 5: O-Succinyl-L-homoserine => L-Cystathionine. O-Succinyl-L-homoserine + L-Cysteine <=> L-Cystathionine + Succinate (R03260, EC 2.5.1.48). Catalysed by cystathionine gamma-synthase: metB (DA075_10845), DA075_12955.
Step 6: From the product of step 3: L-Homoserine => O-Phospho-L-homoserine. Reaction R01771. No gene is listed for this step.
Step 7: O-Phospho-L-homoserine => L-Cystathionine. Reaction R13363. No gene is listed for this step.
Step 8: L-Cystathionine => L-Homocysteine. L-Cystathionine + H2O <=> L-Homocysteine + Ammonia + Pyruvate (R01286, EC 4.4.1.13). Catalysed by cysteine-S-conjugate beta-lyase: metC (DA075_06485), DA075_29405.
Step 9: L-Homocysteine => L-Methionine. 5-Methyltetrahydrofolate + L-Homocysteine <=> Tetrahydrofolate + L-Methionine (R00946, EC 2.1.1.13). Catalysed by 5-methyltetrahydrofolate--homocysteine methyltransferase: DA075_25910.

[Cysteine biosynthesis, serine => cysteine (module M00021, complete in this genome)]
Step 1: L-Serine <=> O-Acetyl-L-serine. L-Serine + Acetyl-CoA <=> O-Acetyl-L-serine + CoA (R00586, EC 2.3.1.30). Catalysed by serine O-acetyltransferase: cysE (DA075_22765), DA075_25315, DA075_25360, cysE (DA075_30940).
Step 2: O-Acetyl-L-serine + Hydrogen sulfide => L-Cysteine. O-Acetyl-L-serine + Hydrogen sulfide <=> L-Cysteine + Acetate (R00897, EC 2.5.1.47). Catalysed by cysteine synthase: cysK (DA075_00250), DA075_15865, DA075_28580.

[Methionine degradation (module M00035, partly present)]
Step 1: L-Methionine => S-Adenosyl-L-methionine. Orthophosphate + Diphosphate + S-Adenosyl-L-methionine <=> ATP + L-Methionine + H2O (R00177, EC 2.5.1.6). Catalysed by S-adenosylmethionine synthetase: DA075_22670.
Step 2: S-Adenosyl-L-methionine => S-Adenosyl-L-homocysteine. Reaction R04858. No gene is listed for this step.
Step 3: S-Adenosyl-L-homocysteine => L-Homocysteine. S-Adenosyl-L-homocysteine + H2O <=> Adenosine + L-Homocysteine (R00192, EC 3.13.2.1). Catalysed by adenosylhomocysteinase: DA075_03395.
Step 4: L-Serine + L-Homocysteine => L-Cystathionine. Reaction R01290. No gene is listed for this step.

[Further reactions]
* 5'-Methylthioadenosine => S-Methyl-5-thio-D-ribose 1-phosphate. 5'-Methylthioadenosine + Orthophosphate <=> Adenine + S-Methyl-5-thio-D-ribose 1-phosphate (R01402, EC 2.4.2.28). Catalysed by 5'-methylthioadenosine phosphorylase: DA075_15175; purine-nucleoside/S-methyl-5'-thioadenosine phosphorylase / adenosine deaminase: pgeF (DA075_08800).
* S-Methyl-5-thio-D-ribose 1-phosphate <=> S-Methyl-5-thio-D-ribulose 1-phosphate (R04420, EC 5.3.1.23). Catalysed by methylthioribose-1-phosphate isomerase: mtnA (DA075_14150).
* L-Methionine => Methanethiol. L-Methionine + H2O <=> Methanethiol + Ammonia + 2-Oxobutanoate (R00654, EC 4.4.1.11). Catalysed by methionine-gamma-lyase: DA075_05905.
* Methanethiol => L-Methionine. O-Acetyl-L-homoserine + Methanethiol <=> L-Methionine + Acetate (R00651, EC 2.5.1.49). Catalysed by O-acetylhomoserine (thiol)-lyase: DA075_26615, DA075_26630.
* 5'-Methylthioadenosine => 5'-S-Methyl-5'-thioinosine. 5'-Methylthioadenosine + H2O <=> 5'-S-Methyl-5'-thioinosine + Ammonia (R09660, EC 3.5.4.31). Catalysed by 5-methylthioadenosine/S-adenosylhomocysteine deaminase: DA075_02625.
* S-Inosyl-L-homocysteine => S-Adenosyl-L-homocysteine. S-Adenosyl-L-homocysteine + H2O <=> S-Inosyl-L-homocysteine + Ammonia (R00193, EC 3.5.4.28). Catalysed by 5-methylthioadenosine/S-adenosylhomocysteine deaminase: DA075_02625.
* L-Homoserine => O-Acetyl-L-homoserine. Acetyl-CoA + L-Homoserine <=> CoA + O-Acetyl-L-homoserine (R01776, EC 2.3.1.31). Catalysed by homoserine O-acetyltransferase/O-succinyltransferase: DA075_11825, DA075_26670.
* O-Acetyl-L-homoserine => L-Homocysteine. O-Acetyl-L-homoserine + Hydrogen sulfide <=> L-Homocysteine + Acetate (R01287, EC 2.5.1.49). Catalysed by O-acetylhomoserine (thiol)-lyase: DA075_26615, DA075_26630.
* O-Acetyl-L-homoserine => L-Homocysteine. O-Acetyl-L-homoserine + Thiosulfate + Thioredoxin + H+ <=> L-Homocysteine + Sulfite + Thioredoxin disulfide + Acetate (R02026). Catalysed by cystathionine gamma-synthase: metB, DA075_12955; O-acetylhomoserine (thiol)-lyase: DA075_26615, DA075_26630.
* O-Acetyl-L-homoserine => L-Cystathionine. O-Acetyl-L-homoserine + L-Cysteine <=> L-Cystathionine + Acetate (R03217, EC 2.5.1.48). Catalysed by cystathionine gamma-synthase: metB, DA075_12955.
* O-Succinyl-L-homoserine => 2-Oxobutanoate. O-Succinyl-L-homoserine + H2O <=> 2-Oxobutanoate + Succinate + Ammonia (R00999, EC 2.5.1.48). Catalysed by cystathionine gamma-synthase: metB, DA075_12955.
* 2-Oxobutanoate <=> (S)-2-Aminobutanoate. (S)-2-Aminobutanoate + 2-Oxoglutarate <=> 2-Oxobutanoate + L-Glutamate (R10991, EC 2.6.1.42). Catalysed by branched-chain amino acid aminotransferase: DA075_14770, DA075_15565, DA075_22240, DA075_24980.
* (S)-2-Aminobutanoate => gamma-L-Glutamyl-L-2-aminobutyrate. ATP + L-Glutamate + (S)-2-Aminobutanoate <=> ADP + Orthophosphate + gamma-L-Glutamyl-L-2-aminobutyrate (R10993, EC 6.3.2.2). Catalysed by glutamate---cysteine ligase: DA075_02590.
* O-Succinyl-L-homoserine => L-Homocysteine. O-Succinyl-L-homoserine + Hydrogen sulfide <=> L-Homocysteine + Succinate (R01288, EC 2.5.1.48). Catalysed by cystathionine gamma-synthase: metB, DA075_12955.
* L-Cysteine <=> Pyruvate. L-Cysteine + H2O <=> Hydrogen sulfide + Pyruvate + Ammonia (R00782, EC 4.4.1.13). Catalysed by cysteine-S-conjugate beta-lyase: metC, DA075_29405.
* 3-Sulfino-L-alanine => 3-Sulfinylpyruvate. 3-Sulfino-L-alanine + 2-Oxoglutarate <=> 3-Sulfinylpyruvate + L-Glutamate (R02619, EC 2.6.1.1). Catalysed by aspartate aminotransferase: DA075_23685.
* Mercaptopyruvate => Pyruvate. Mercaptopyruvate + Thioredoxin <=> Hydrogen sulfide + Pyruvate + Thioredoxin disulfide (R03105, EC 2.8.1.2). Catalysed by thiosulfate/3-mercaptopyruvate sulfurtransferase: DA075_06510.
* L-Cysteine <=> Mercaptopyruvate. L-Cysteine + 2-Oxoglutarate <=> Mercaptopyruvate + Glutamate (R00896, EC 2.6.1.1). Catalysed by aspartate aminotransferase: DA075_23685.
* L-Cysteate <=> 3-Sulfopyruvate. L-Cysteate + 2-Oxoglutarate <=> 3-Sulfopyruvate + L-Glutamate (R02433, EC 2.6.1.1). Catalysed by aspartate aminotransferase: DA075_23685.
* L-Cysteine <=> D-Cysteine (R00903, EC 5.1.1.10). Catalysed by amino-acid racemase: DA075_03430.
* L-Cystine => Thiocysteine. L-Cystine + H2O <=> Pyruvate + Ammonia + Thiocysteine (R02408, EC 4.4.1.13). Catalysed by cysteine-S-conjugate beta-lyase: metC, DA075_29405.
* O-Phospho-L-serine <=> 3-Phosphonooxypyruvate. O-Phospho-L-serine + 2-Oxoglutarate <=> 3-Phosphonooxypyruvate + L-Glutamate (R04173, EC 2.6.1.52). Catalysed by phosphoserine aminotransferase: DA075_14170.
* 3-Phosphonooxypyruvate <=> 3-Phospho-D-glycerate. 3-Phospho-D-glycerate + NAD+ <=> 3-Phosphonooxypyruvate + NADH + H+ (R01513, EC 1.1.1.95). Catalysed by D-3-phosphoglycerate dehydrogenase / 2-oxoglutarate reductase: DA075_13800, DA075_14165.
* O-Phospho-L-serine => L-Cysteine. O-Phospho-L-serine + Hydrogen sulfide <=> L-Cysteine + Orthophosphate (R07274, EC 2.5.1.47). Catalysed by cysteine synthase: cysK, DA075_15865, DA075_28580.
* 1-Aminocyclopropane-1-carboxylate => 2-Oxobutanoate. 1-Aminocyclopropane-1-carboxylate + H2O <=> 2-Oxobutanoate + Ammonia (R00997, EC 3.5.99.7). Catalysed by 1-aminocyclopropane-1-carboxylate deaminase: DA075_32245.
* (2R)-3-Sulfolactate <=> 3-Sulfopyruvate. (2R)-3-Sulfolactate + NAD+ <=> 3-Sulfopyruvate + NADH + H+ (R07136, EC 1.1.1.37). Catalysed by malate dehydrogenase: mdh (DA075_12060).

[Compounds on the reference map, across all species]
S-Adenosyl-L-methionine; S-Adenosyl-L-homocysteine; Pyruvate; L-Alanine; L-Aspartate; Glutathione; Sulfate; L-Serine; L-Methionine; Sulfite; L-Cysteine; 2-Oxobutanoate; L-Homocysteine; 5'-Methylthioadenosine; 3-Phospho-D-glycerate; L-Homoserine; Hydrogen sulfide; Methanethiol; L-Aspartate 4-semialdehyde; L-Cystine; L-Cysteate; 3-Sulfino-L-alanine; D-Cysteine; Mercaptopyruvate; O-Acetyl-L-serine; O-Phospho-L-serine; O-Acetyl-L-homoserine; O-Phospho-L-homoserine; O-Succinyl-L-homoserine; S-Adenosylmethioninamine; 4-Methylthio-2-oxobutanoic acid; 1-Aminocyclopropane-1-carboxylate; L-Homocystine; Thiocysteine; Dehydroalanine; L-Cystathionine; (S)-2-Aminobutanoate; L-Methionine S-oxide; 4-Phospho-L-aspartate; 5-Methylthio-D-ribose; N-Formylmethionine; 3-Phosphonooxypyruvate; S-Inosyl-L-homocysteine; S-Ribosyl-L-homocysteine; S-Methyl-5-thio-D-ribose 1-phosphate; S-Methyl-5-thio-D-ribulose 1-phosphate; Nicotianamine; Aminoacyl-L-methionine; S-Glutathionyl-L-cysteine; 3-Sulfinylpyruvate; 3-Sulfopyruvate; 3-Mercaptolactate; S-Sulfo-L-cysteine; Ethylene; 3-(Methylthio)propanoate; Sulfur dioxide; 1-Deoxy-D-xylulose 5-phosphate; HSO3-; (S)-3-Sulfolactate; (2R)-3-Sulfolactate; 1,2-Dihydroxy-5-(methylthio)pent-1-en-3-one; 2,3-Diketo-5-methylthiopentyl-1-phosphate; 2-Hydroxy-3-keto-5-methylthiopentenyl-1-phosphate; N-Acyl-L-homoserine lactone; 5'-S-Methyl-5'-thioinosine; gamma-L-Glutamyl-L-2-aminobutyrate; Ophthalmate; S-Methyl-1-thio-D-xylulose 5-phosphate

[Modules complete in this genome]
* Cysteine biosynthesis, serine => cysteine (M00021)
* Methionine biosynthesis, aspartate => homoserine => methionine (M00017)

[Related pathways]
* Glycolysis / Gluconeogenesis; Alanine, aspartate and glutamate metabolism; Glycine, serine and threonine metabolism; Valine, leucine and isoleucine biosynthesis; Taurine and hypotaurine metabolism; Glutathione metabolism; Pyruvate metabolism; Propanoate metabolism; Pantothenate and CoA biosynthesis; Terpenoid backbone biosynthesis; Sulfur metabolism
